One subsystem of AGORA2 Coprococcus comes ERR1022382, a genome-scale metabolic model of Coprococcus comes ERR1022382, version 2.01: 11 reactions and 10 genes.

- N6-(1,2-Dicarboxyethyl)-AMP <-> AMP + Fumarate in the cytosol. adenylsuccinate lyase (EC 4.3.2.2), encoded by ERR1022382.contigs.RAST.CDS.2335.
- (S)-2-[5-Amino-1-(5-phospho-D-ribosyl)imidazole-4-carboxamido]succinate <-> 5-Amino-1-(5-Phospho-D-ribosyl)imidazole-4-carboxamide + Fumarate in the cytosol. adenylosuccinate lyase (EC 4.3.2.2), encoded by ERR1022382.contigs.RAST.CDS.2335.
- 10-Formyltetrahydrofolate + 5-Amino-1-(5-Phospho-D-ribosyl)imidazole-4-carboxamide <-> 5-Formamido-1-(5-phospho-D-ribosyl)imidazole-4-carboxamide + 5,6,7,8-Tetrahydrofolate in the cytosol. Phosphoribosylaminoimidazolecarboxamide Formyltransferase (EC 2.1.2.3), encoded by ERR1022382.contigs.RAST.CDS.1394 and ERR1022382.contigs.RAST.CDS.1394.
- H2O + IMP <-> 5-Formamido-1-(5-phospho-D-ribosyl)imidazole-4-carboxamide in the cytosol. IMP Cyclohydrolase (EC 2.1.2.3, 3.5.4.10), encoded by ERR1022382.contigs.RAST.CDS.1394 and ERR1022382.contigs.RAST.CDS.1394.
- L-glutamine + H2O + 5-Phospho-alpha-D-ribose 1-diphosphate -> L-glutamate + Diphosphate + 5-Phospho-beta-D-ribosylamine in the cytosol. Glutamine Phosphoribosyldiphosphate Amidotransferase (EC 2.4.2.14), encoded by ERR1022382.contigs.RAST.CDS.678 or ERR1022382.contigs.RAST.CDS.2336.
- ATP + Glycine + 5-Phospho-beta-D-ribosylamine -> ADP + N1-(5-Phospho-D-ribosyl)glycinamide + H+ + phosphate in the cytosol. phosphoribosylglycinamide synthetase (EC 6.3.4.13), encoded by ERR1022382.contigs.RAST.CDS.3097.
- 10-Formyltetrahydrofolate + N1-(5-Phospho-D-ribosyl)glycinamide -> N2-Formyl-N1-(5-phospho-D-ribosyl)glycinamide + H+ + 5,6,7,8-Tetrahydrofolate in the cytosol. phosphoribosylglycinamide formyltransferase, irreversible (EC 2.1.2.2), encoded by ERR1022382.contigs.RAST.CDS.3098.
- ATP + N2-Formyl-N1-(5-phospho-D-ribosyl)glycinamide + L-glutamine + H2O -> ADP + 2-(Formamido)-N1-(5-phospho-D-ribosyl)acetamidine + L-glutamate + H+ + phosphate in the cytosol. Phosphoribosylformylglycinamidine Synthase (EC 6.3.5.3), encoded by ERR1022382.contigs.RAST.CDS.2057 and unknown gene and ERR1022382.contigs.RAST.CDS.2057.
- ATP + 2-(Formamido)-N1-(5-phospho-D-ribosyl)acetamidine -> ADP + 5-amino-1-(5-phospho-D-ribosyl)imidazole + 2 H+ + phosphate in the cytosol. phosphoribosylaminoimidazole synthase (EC 6.3.3.1), encoded by ERR1022382.contigs.RAST.CDS.3099.
- 5-amino-1-(5-phospho-D-ribosyl)imidazole + ATP + Bicarbonate -> 5-amino-1-(5-phospho-D-ribosyl)imidazole-4-carboxylate + ADP + H+ + phosphate in the cytosol. Phosphoribosylaminoimidazole carboxylase (EC 4.1.1.21), encoded by unknown gene and ERR1022382.contigs.RAST.CDS.3100.
- 5-amino-1-(5-phospho-D-ribosyl)imidazole-4-carboxylate + L-aspartate + ATP -> (S)-2-[5-Amino-1-(5-phospho-D-ribosyl)imidazole-4-carboxamido]succinate + ADP + H+ + phosphate in the cytosol. phosphoribosylaminoimidazolesuccinocarboxamide synthase (EC 6.3.2.6), encoded by ERR1022382.contigs.RAST.CDS.2413.

Subsystem: Purine synthesis